# CD22
Organism: Sus scrofa

Receptors in cell-cell communication lists:
1. PTPRC: listed by ConnectomeDB2025; inferred from the human pair; PMID 12115612, 7537381